MapMan bin: Protein modification > phosphorylation > TKL protein kinase superfamily > protein kinase (Crinkly-like)
Species: Tarenaya hassleriana
Database: MapMan bin assignment (PLAZA 5.0)
Identifier: 18.4.1.26
Parent bin: Protein modification > phosphorylation > TKL protein kinase superfamily

Genes assigned to this bin (6):
THA.LOC104801578 THA.LOC104824316 THA.LOC104825218 THA.LOC104802310 THA.LOC104803720 THA.LOC104826972
